One subsystem of EMBL GEMs Micromonospora narathiwatensis DSM 45248, a genome-scale metabolic model of Micromonospora narathiwatensis DSM 45248: 6 reactions and 1 gene.
The model file names no subsystems; reactions are grouped by the subsystem or pathway that their identifiers have in BiGG, VMH, KEGG or MetaCyc, so a group may be only a fragment of its pathway.

1. 3 Hydroxyacyl ACPCoA Transacylase
   (R)-3-Hydroxydecanoyl-[acyl-carrier protein] + Coenzyme A ⇌ Acyl carrier protein + (R)-Hydroxydecanoyl-CoA  (cytosol)

2. 3 Hydroxyacyl ACPCoA Transacylase
   (R)-3-Hydroxytetradecanoyl-[acyl-carrier protein] + Coenzyme A ⇌ Acyl carrier protein + (R)-3-hydroxytetradecanoyl-coa  (cytosol)

3. 3 Hydroxyacyl ACPCoA Transacylase
   (R)-3-Hydroxyhexanoyl-[acyl-carrier protein] + Coenzyme A ⇌ Acyl carrier protein + (R)-Hydroxyhexanoyl-CoA  (cytosol)

4. 3R  3 Hydroxyacyl CoANADP oxidoreductase, EC 1.1.1.36
   3-Oxohexanoyl-CoA + H+ + Nicotinamide adenine dinucleotide phosphate - reduced ⇌ Nicotinamide adenine dinucleotide phosphate + (R)-Hydroxyhexanoyl-CoA  (cytosol)
   Genes: WP_091197599.1

5. 3R  3 Hydroxyacyl CoANADP oxidoreductase, EC 1.1.1.36
   3-Oxotetradecanoyl-CoA + H+ + Nicotinamide adenine dinucleotide phosphate - reduced ⇌ Nicotinamide adenine dinucleotide phosphate + (R)-3-hydroxytetradecanoyl-coa  (cytosol)
   Genes: WP_091197599.1

6. 3R  3 Hydroxyacyl CoANADP oxidoreductase, EC 1.1.1.36
   3-Oxodecanoyl-CoA + H+ + Nicotinamide adenine dinucleotide phosphate - reduced ⇌ Nicotinamide adenine dinucleotide phosphate + (R)-Hydroxydecanoyl-CoA  (cytosol)
   Genes: WP_091197599.1

Subsystem: PHAs Metabolism